A KEGG organism pathway
Organism: Microtus oregoni (creeping vole) (Eukaryotes > Animals > Mammals > Rodents)
Genes are placed on KEGG's reference pathway by orthology. The organism may not use every step.

[Reaction sequence 1 (genes listed for only part of it)]
(1) L-Aspartate => Iminoaspartate. L-Aspartate + NAD+ <=> Iminoaspartate + NADH + H+ (R07410, EC 1.4.1.21). Catalysed by aspartate dehydrogenase: Aspdh (121453252). Alternatively: L-Aspartate + NADP+ <=> Iminoaspartate + NADPH + H+ (R07407, EC 1.4.1.21). Catalysed by aspartate dehydrogenase: Aspdh.
(2) Iminoaspartate => Quinolinate. Reaction R04292. No gene is listed for this step.
(3) Quinolinate => Nicotinate D-ribonucleotide. Nicotinate D-ribonucleotide + Diphosphate + CO2 <=> Quinolinate + 5-Phospho-alpha-D-ribose 1-diphosphate (R03348, EC 2.4.2.19). Catalysed by nicotinate-nucleotide pyrophosphorylase (carboxylating): Qprt (121457887).
(4) Nicotinate D-ribonucleotide <=> Deamino-NAD+. ATP + Nicotinate D-ribonucleotide <=> Diphosphate + Deamino-NAD+ (R03005, EC 2.7.7.1, 2.7.7.18). Catalysed by nicotinamide mononucleotide adenylyltransferase: 121441784, 121448161, Nmnat2 (121455196), Nmnat3 (121464387).
(5) Deamino-NAD+ => NAD+. ATP + Deamino-NAD+ + L-Glutamine + H2O <=> AMP + Diphosphate + NAD+ + L-Glutamate (R00257, EC 6.3.5.1). Catalysed by NAD+ synthase (glutamine-hydrolysing): Nadsyn1 (121457656).

[Further reactions]
- Nicotinate D-ribonucleotide <=> Nicotinate. Nicotinate D-ribonucleotide + Diphosphate + ADP + Orthophosphate <=> Nicotinate + 5-Phospho-alpha-D-ribose 1-diphosphate + ATP + H2O + H+ (R01724, EC 6.3.4.21). Catalysed by nicotinate phosphoribosyltransferase: Naprt (121461366).
- Nicotinate D-ribonucleotide => Nicotinate D-ribonucleoside. Nicotinate D-ribonucleotide + H2O <=> Nicotinate D-ribonucleoside + Orthophosphate (R03346, EC 3.1.3.5). Catalysed by 5'-nucleotidase: Nt5c (121435971), Nt5c1b (121438930), Nt5c1a (121447925), Nt5c2 (121453896), Nt5m (121456912); 5'-nucleotidase: Nt5e (121444762).
- Nicotinate D-ribonucleoside <=> Nicotinate. Nicotinate D-ribonucleoside + Orthophosphate <=> Nicotinate + alpha-D-Ribose 1-phosphate + H+ (R02295, EC 2.4.2.1). Catalysed by purine-nucleoside phosphorylase: Pnp (121438657).
- Nicotinate D-ribonucleoside => Nicotinate D-ribonucleotide. Nicotinate D-ribonucleotide + ADP <=> Nicotinate D-ribonucleoside + ATP (R03347, EC 2.7.1.173). Catalysed by nicotinamide/nicotinate riboside kinase: Nmrk1 (121454424), Nmrk2 (121459793).
- Deamino-NAD+ => Nicotinate D-ribonucleotide. Deamino-NAD+ + H2O <=> AMP + Nicotinate D-ribonucleotide (R03004, EC 3.6.1.22, 3.6.1.9). Catalysed by ectonucleotide pyrophosphatase/phosphodiesterase family member 1/3: Enpp3 (121449458), Enpp1 (121450052); NAD+ diphosphatase: Nudt12 (121433480), Nudt13 (121438620).
- NAD+ => Nicotinamide. NAD+ + H2O <=> Nicotinamide + ADP-ribose (R00102, EC 3.2.2.6). Catalysed by ADP-ribosyl cyclase 1: Cd38 (121436384); ADP-ribosyl cyclase 2: Bst1 (121436585); NAD(+) hydrolase SARM1: Sarm1 (121456232).
- Nicotinamide => 1-Methylnicotinamide. S-Adenosyl-L-methionine + Nicotinamide + H+ <=> S-Adenosyl-L-homocysteine + 1-Methylnicotinamide (R01269, EC 2.1.1.1). Catalysed by nicotinamide N-methyltransferase: Nnmt (121438382).
- 1-Methylnicotinamide => N1-Methyl-4-pyridone-5-carboxamide. 1-Methylnicotinamide + Oxygen + H2O <=> N1-Methyl-4-pyridone-5-carboxamide + Hydrogen peroxide + H+ (R04085, EC 1.2.3.1). Catalysed by aldehyde oxidase: 121444847, 121444853, 121444857, 121458912, 121458936, 121458975.
- 1-Methylnicotinamide => N1-Methyl-2-pyridone-5-carboxamide. 1-Methylnicotinamide + Oxygen + H2O <=> N1-Methyl-2-pyridone-5-carboxamide + Hydrogen peroxide + H+ (R08408, EC 1.2.3.1). Catalysed by aldehyde oxidase: 121444847, 121444853, 121444857, 121458912, 121458936, 121458975.
- NAD+ => Nicotinamide D-ribonucleotide. NAD+ + H2O <=> AMP + Nicotinamide D-ribonucleotide (R00103, EC 3.6.1.22, 3.6.1.9). Catalysed by ectonucleotide pyrophosphatase/phosphodiesterase family member 1/3: Enpp3, Enpp1; NAD+ diphosphatase: Nudt12, Nudt13.
- Nicotinamide D-ribonucleotide <=> NAD+. ATP + Nicotinamide D-ribonucleotide <=> Diphosphate + NAD+ (R00137, EC 2.7.7.1, 2.7.7.18). Catalysed by nicotinamide mononucleotide adenylyltransferase: 121441784, 121448161, Nmnat2, Nmnat3.
- NADP+ => Nicotinamide. NADP+ + Nicotinate <=> Nicotinamide + Nicotinic acid adenine dinucleotide phosphate (R00119, EC 2.4.99.20). Catalysed by ADP-ribosyl cyclase 1: Cd38; ADP-ribosyl cyclase 2: Bst1.
- NAD+ => Nicotinamide. NAD+ + Histone N6-acetyl-L-lysine + H2O <=> Nicotinamide + Histone-L-lysine + O-Acetyl-ADP-ribose + H+ (R10633, EC 2.3.1.286). Catalysed by NAD-dependent protein deacetylase sirtuin 1: Sirt1 (121451034); NAD-dependent protein deacetylase sirtuin 2: Sirt2 (121449425); NAD-dependent protein deacetylase sirtuin 3: Sirt3 (121458149); NAD-dependent protein deacetylase/lipoamidase sirtuin 4: Sirt4 (121446132); NAD-dependent protein deacetylase sirtuin 5: Sirt5 (121434012); NAD-dependent protein deacetylase sirtuin 6: Sirt6 (121459436).
- NAD+ => Nicotinamide. NAD+ + Protein N6-acetyl-L-lysine + H2O <=> Nicotinamide + Protein lysine + O-Acetyl-ADP-ribose + H+ (R10634, EC 2.3.1.286). Catalysed by NAD-dependent protein deacetylase sirtuin 1: Sirt1; NAD-dependent protein deacetylase sirtuin 2: Sirt2; NAD-dependent protein deacetylase sirtuin 3: Sirt3; NAD-dependent protein deacetylase/lipoamidase sirtuin 4: Sirt4; NAD-dependent protein deacetylase sirtuin 5: Sirt5; NAD-dependent protein deacetylase sirtuin 6: Sirt6.
- NAD+ <=> NADP+. NADPH + NAD+ + H+ <=> NADP+ + NADH + H+ (R13176, EC 7.1.1.1). Catalysed by proton-translocating NAD(P)+ transhydrogenase: Nnt (121444554).
- Nicotinamide D-ribonucleotide <=> Nicotinamide. Nicotinamide D-ribonucleotide + Diphosphate <=> Nicotinamide + 5-Phospho-alpha-D-ribose 1-diphosphate (R01271, EC 2.4.2.12). Catalysed by nicotinamide phosphoribosyltransferase: Nampt (121452282).
- Nicotinamide D-ribonucleotide => Nicotinamide-beta-riboside. Nicotinamide D-ribonucleotide + H2O <=> Nicotinamide-beta-riboside + Orthophosphate (R02323, EC 3.1.3.5). Catalysed by 5'-nucleotidase: Nt5c, Nt5c1b, Nt5c1a, Nt5c2, Nt5m; 5'-nucleotidase: Nt5e.
- Nicotinamide-beta-riboside <=> Nicotinamide. Nicotinamide-beta-riboside + Orthophosphate <=> Nicotinamide + alpha-D-Ribose 1-phosphate (R02294, EC 2.4.2.1). Catalysed by purine-nucleoside phosphorylase: Pnp.
- Nicotinamide-beta-riboside => Nicotinamide D-ribonucleotide. ATP + Nicotinamide-beta-riboside <=> ADP + Nicotinamide D-ribonucleotide (R02324, EC 2.7.1.22). Catalysed by nicotinamide/nicotinate riboside kinase: Nmrk1, Nmrk2.

The pathway described above: Nicotinate and nicotinamide metabolism - Microtus oregoni (creeping vole)
KEGG pathway morg00760
Class: Metabolism > Metabolism of cofactors and vitamins

[Modules complete in this genome]
- NAD biosynthesis, tryptophan => quinolinate => NAD (M00912)
